L-histidine degradation into L-glutamate in Prauserella shujinwangii

Class: Amino-acid degradation. Proteins placed by automatic annotation (unreviewed entries).

Sub-pathway: N-formimidoyl-L-glutamate from L-histidine
Step 1 of 3: histidine ammonia-lyase (EC 4.3.1.3). Genes: B0I33_11452 (A0A2T0LL11)
  L-histidine = trans-urocanate + NH4(+) [RHEA:21232]
Step 2 of 3: urocanate hydratase (EC 4.2.1.49). Genes: hutU (B0I33_11453, A0A2T0LKW9)
  4-imidazolone-5-propanoate = trans-urocanate + H2O [RHEA:13101]
Step 3 of 3: imidazolonepropionase (EC 3.5.2.7). Genes: hutI (B0I33_11456, A0A2T0LKX7)
  4-imidazolone-5-propanoate + H2O = N-formimidoyl-L-glutamate [RHEA:23660]
